Lyases: carbon-oxygen lyases (EC 4.2) in the metabolic network seed_Seed107806_1 of Buchnera aphidicola subsp. Acyrthosiphon pisum (strain APS) (Acyrthosiphon pisum symbiotic bacterium)

- D-erythro-1-(Imidazol-4-yl)glycerol 3-phosphate hydro-lyase (rxn02473): D-erythro-1-(imidazol-4-yl)glycerol 3-phosphate => 3-(imidazol-4-yl)-2-oxopropyl phosphate + H2O [cytoplasm]. Genes: peg.103. EC 4.2.1.19
- O-phospho-L-homoserine phosphate-lyase (adding water;L-threonine-forming) (rxn01069): O-phospho-L-homoserine + H2O => L-threonine + phosphate [cytoplasm]. Genes: peg.191. EC 4.2.3.1
- Hydroxymethylbilane hydro-lyase(cyclizing) (rxn02264): uroporphyrinogen III + H2O <=> hydroxymethylbilane [cytoplasm]. Genes: peg.586. EC 4.2.1.75
- 4-methyl-3-hydroxy-hexanoyl-ACP hydro-lyase (rxn05361): 4-methyl-3-hydroxy-hexanoyl-ACP <=> 4-methyl-trans-hex-2-enoyl-ACP + H2O [cytoplasm]. EC 4.2.1.0
- 6-methyl-3-hydroxy-octanoyl-ACP hydro-lyase (rxn05365): 6-methyl-3-hydroxy-octanoyl-ACP <=> 6-methyl-trans-oct-2-enoyl-ACP + H2O [cytoplasm]. EC 4.2.1.0
- 8-methyl-3-hydroxy-decanoyl-ACP hydro-lyase (rxn05369): 8-methyl-3-hydroxy-decanoyl-ACP <=> 8-methyl-trans-dec-2-enoyl-ACP + H2O [cytoplasm]. EC 4.2.1.0
- 10-methyl-3-hydroxy-dodecanoyl-ACP hydro-lyase (rxn05373): 10-methyl-trans-dodec-2-enoyl-ACP + H2O <=> 10-methyl-3-hydroxy-dodecanoyl-ACP [cytoplasm]. EC 4.2.1.0
- 12-methyl-3-hydroxy-tetra-decanoyl-ACP hydro-lyase (rxn05377): 12-methyl-trans-tetra-dec-2-enoyl-ACP + H2O <=> 12-methyl-3-hydroxy-tetra-decanoyl-ACP [cytoplasm]. EC 4.2.1.0
- 14-methyl-3-hydroxy-hexa-decanoyl-ACP hydro-lyase (rxn05381): 14-methyl-trans-hexa-dec-2-enoyl-ACP + H2O <=> 14-methyl-3-hydroxy-hexa-decanoyl-ACP [cytoplasm]. EC 4.2.1.0
- 5-methyl-3-hydroxy-hexanoyl-ACP hydro-lyase (rxn05386): 5-methyl-3-hydroxy-hexanoyl-ACP <=> 5-methyl-trans-hex-2-enoyl-ACP + H2O [cytoplasm]. EC 4.2.1.0
- 7-methyl-3-hydroxy-octanoyl-ACP hydro-lyase (rxn05390): 7-methyl-3-hydroxy-octanoyl-ACP <=> 7-methyl-trans-oct-2-enoyl-ACP + H2O [cytoplasm]. EC 4.2.1.0
- 9-methyl-3-hydroxy-decanoyl-ACP hydro-lyase (rxn05394): 9-methyl-3-hydroxy-decanoyl-ACP <=> 9-methyl-trans-dec-2-enoyl-ACP + H2O [cytoplasm]. EC 4.2.1.0
- 11-methyl-3-hydroxy-dodecanoyl-ACP hydro-lyase (rxn05398): 11-methyl-trans-dodec-2-enoyl-ACP + H2O <=> 11-methyl-3-hydroxy-dodecanoyl-ACP [cytoplasm]. EC 4.2.1.0
- 13-methyl-3-hydroxy-tetra-decanoyl-ACP hydro-lyase (rxn05402): 13-methyl-trans-tetra-dec-2-enoyl-ACP + H2O <=> 13-methyl-3-hydroxy-tetra-decanoyl-ACP [cytoplasm]. EC 4.2.1.0
- 15-methyl-3-hydroxy-hexa-decanoyl-ACP hydro-lyase (rxn05406): 15-methyl-trans-hexa-dec-2-enoyl-ACP + H2O <=> 15-methyl-3-hydroxy-hexa-decanoyl-ACP [cytoplasm]. EC 4.2.1.0
- prephenate hydro-lyase (decarboxylating; phenylpyruvate-forming) (rxn01000): H(+) + prephenate => CO2 + 3-phenylpyruvate + H2O [cytoplasm]. Genes: peg.377. EC 4.2.1.51
- 2-Dehydro-3-deoxy-D-arabino-heptonate 7-phosphate phosphate-lyase (cyclyzing) (rxn02212): 7-phospho-2-dehydro-3-deoxy-D-arabino-heptonate => 3-dehydroquinate + phosphate [cytoplasm]. Genes: peg.513. EC 4.2.3.4
- 3-Dehydroquinate hydro-lyase (rxn02213): 3-dehydroquinate => 3-dehydroshikimate + H2O [cytoplasm]. Genes: peg.384. EC 4.2.1.10
- 2-Isopropylmalate hydro-lyase (rxn02789): 2-isopropylmaleate + H2O <=> (2S)-2-isopropylmalate [cytoplasm]. Genes: peg.10 or peg.9. EC 4.2.1.33
- 3-Isopropylmalate hydro-lyase (rxn02811): 2-isopropylmaleate + H2O <=> (2R,3S)-3-isopropylmalate [cytoplasm]. Genes: peg.10 and peg.9. EC 4.2.1.33
- dTDPglucose 4,6-hydro-lyase (rxn01997): dTDP-alpha-D-glucose => dTDP-4-dehydro-6-deoxy-alpha-D-glucose + H2O [cytoplasm]. EC 4.2.1.46
- L-serine hydro-lyase [adding 1-C-(indol-3-yl)glycerol 3-phosphate; L-tryptophan and glyceraldehyde-3-phosphate-forming] (rxn01964): L-tryptophan + D-glyceraldehyde 3-phosphate + H2O <=> (1S,2R)-1-C-(indol-3-yl)glycerol 3-phosphate + L-serine [cytoplasm]. Genes: peg.269 and peg.270. EC 4.2.1.20
- L-serine hydro-lyase (adding indole; L-tryptophan-forming) (rxn00474): L-tryptophan + H2O <=> indole + L-serine [cytoplasm]. Genes: peg.269 and peg.270. EC 4.2.1.20
- uracil hydro-lyase (adding D-ribose 5-phosphate;pseudouridine-5'-phosphate-forming) (rxn00776): alpha-D-ribofuranose 5-phosphate + Uracil <=> 2 H(+) + psi-UMP + H2O [cytoplasm]. Genes: (peg.198 and peg.361) or (peg.274 and peg.335 and peg.386). EC 4.2.1.70
- (R)-2,3-Dihydroxy-3-methylpentanoate hydro-lyase (rxn03437): (2R,3R)-2,3-dihydroxy-3-methylpentanoate => (S)-3-methyl-2-oxopentanoate + H2O [cytoplasm]. Genes: peg.567. EC 4.2.1.9
- O-Phospho-4-hydroxy-L-threonine phospho-lyase (adding water) (rxn03446): 4-(phosphooxy)-L-threonine + H2O => 4-hydroxy-L-threonine + phosphate [cytoplasm]. Genes: peg.191. EC 4.2.3.1
- 5-O-(1-Carboxyvinyl)-3-phosphoshikimate phosphate-lyase (chorismate-forming) (rxn01255): 5-O-(1-carboxyvinyl)-3-phosphoshikimate => chorismate + phosphate [cytoplasm]. Genes: peg.98. EC 4.2.3.5
- 2,3-Dihydroxy-3-methylbutanoate hydro-lyase (rxn00898): (2R)-2,3-dihydroxy-3-methylbutanoate => 3-methyl-2-oxobutanoate + H2O [cytoplasm]. Genes: peg.567. EC 4.2.1.9
- 2-phospho-D-glycerate hydro-lyase (phosphoenolpyruvate-forming) (rxn00459): (2R)-2-phosphoglycerate <=> phosphoenolpyruvate + H2O [cytoplasm]. Genes: peg.397. EC 4.2.1.11
